D-alanine biosynthesis in Intestinibaculum porci

Class: Amino-acid biosynthesis. Proteins placed by automatic annotation (unreviewed entries).

Sub-pathway: D-alanine from L-alanine
Step 1 of 1: alanine racemase (EC 5.1.1.1). Genes: alr (SG0102_07450, A0A3G9JIQ6)
  L-alanine = D-alanine [RHEA:20249]
